# One carbon pool by folate - Riemerella columbina
KEGG pathway rcl00670
Organism: Riemerella columbina (Prokaryotes > Bacteria > Bacteroidota > Riemerella)
The steps and any description are KEGG's general ones. This genome's genes are matched to them by orthology.
Class: Metabolism > Metabolism of cofactors and vitamins

C1-unit interconversion, prokaryotes (module M00140, partly present):
Step 1: Tetrahydrofolate <=> 5,10-Methylenetetrahydrofolate. 5,10-Methylenetetrahydrofolate + Glycine + H2O <=> Tetrahydrofolate + L-Serine (R00945, EC 2.1.2.1). Catalysed by glycine hydroxymethyltransferase: NYR17_08460.
Step 2: 5,10-Methylenetetrahydrofolate <=> 5,10-Methenyltetrahydrofolate. 5,10-Methylenetetrahydrofolate + NADP+ <=> 5,10-Methenyltetrahydrofolate + NADPH (R01220, EC 1.5.1.5). Catalysed by methylenetetrahydrofolate dehydrogenase (NADP+) / methenyltetrahydrofolate cyclohydrolase: NYR17_09175.
Step 3: 5,10-Methenyltetrahydrofolate <=> 10-Formyltetrahydrofolate. 5,10-Methenyltetrahydrofolate + H2O <=> 10-Formyltetrahydrofolate + H+ (R01655, EC 3.5.4.9). Catalysed by methylenetetrahydrofolate dehydrogenase (NADP+) / methenyltetrahydrofolate cyclohydrolase: NYR17_09175.
Step 4: 10-Formyltetrahydrofolate <=> Tetrahydrofolate. Reaction R00943. No gene is listed for this step.

Further reactions:
  Tetrahydrofolate <=> 5,10-Methylenetetrahydrofolate. [Protein]-S8-aminomethyldihydrolipoyllysine + Tetrahydrofolate <=> Dihydrolipoylprotein + 5,10-Methylenetetrahydrofolate + Ammonia (R04125, EC 2.1.2.10). Catalysed by glycine cleavage system T protein (aminomethyltransferase): gcvT (NYR17_06260).
  5,10-Methylenetetrahydrofolate <=> Dihydrofolate. dUMP + 5,10-Methylenetetrahydrofolate <=> Dihydrofolate + dTMP (R02101, EC 2.1.1.45). Catalysed by thymidylate synthase: NYR17_04500.
  Dihydrofolate <=> Tetrahydrofolate. Tetrahydrofolate + NAD+ <=> Dihydrofolate + NADH + H+ (R00936, EC 1.5.1.3). Catalysed by dihydrofolate reductase: NYR17_04265, NYR17_08340.
  Dihydrofolate <=> Tetrahydrofolate. Tetrahydrofolate + NADP+ <=> Dihydrofolate + NADPH + H+ (R00939, EC 1.5.1.3). Catalysed by dihydrofolate reductase: NYR17_04265, NYR17_08340.
  5,10-Methenyltetrahydrofolate => Folinic acid. Folinic acid <=> 5,10-Methenyltetrahydrofolate + H2O (R02300, EC 2.1.2.10). Catalysed by glycine cleavage system T protein (aminomethyltransferase): gcvT.
  Folinic acid => 5,10-Methenyltetrahydrofolate. ATP + Folinic acid + H+ <=> ADP + Orthophosphate + 5,10-Methenyltetrahydrofolate (R02301, EC 6.3.3.2). Catalysed by 5-formyltetrahydrofolate cyclo-ligase: NYR17_08835.
  5,10-Methenyltetrahydrofolate => Tetrahydrofolate. 5'-Phosphoribosylglycinamide + 5,10-Methenyltetrahydrofolate + H2O <=> 5'-Phosphoribosyl-N-formylglycinamide + Tetrahydrofolate (R04326, EC 2.1.2.2). Catalysed by phosphoribosylglycinamide formyltransferase 1: purN (NYR17_08030).
  10-Formyltetrahydrofolate => Tetrahydrofolate. L-Methionyl-tRNA + 10-Formyltetrahydrofolate <=> Tetrahydrofolate + N-Formylmethionyl-tRNA (R03940, EC 2.1.2.9). Catalysed by methionyl-tRNA formyltransferase: fmt (NYR17_03010).
  10-Formyltetrahydrofolate <=> Tetrahydrofolate. 10-Formyltetrahydrofolate + 5'-Phosphoribosylglycinamide <=> Tetrahydrofolate + 5'-Phosphoribosyl-N-formylglycinamide (R04325, EC 2.1.2.2). Catalysed by phosphoribosylglycinamide formyltransferase 1: purN.
  10-Formyltetrahydrofolate <=> Tetrahydrofolate. 10-Formyltetrahydrofolate + 1-(5'-Phosphoribosyl)-5-amino-4-imidazolecarboxamide <=> Tetrahydrofolate + 1-(5'-Phosphoribosyl)-5-formamido-4-imidazolecarboxamide (R04560, EC 2.1.2.3). Catalysed by phosphoribosylaminoimidazolecarboxamide formyltransferase / IMP cyclohydrolase: purH (NYR17_08020).
  Folate => Tetrahydrofolate. Tetrahydrofolate + 2 NAD+ <=> Folate + 2 NADH + 2 H+ (R00937, EC 1.5.1.3). Catalysed by dihydrofolate reductase: NYR17_04265, NYR17_08340.
  Folate => Tetrahydrofolate. Tetrahydrofolate + 2 NADP+ <=> Folate + 2 NADPH + 2 H+ (R00940, EC 1.5.1.3). Catalysed by dihydrofolate reductase: NYR17_04265, NYR17_08340.
  Folate <=> Dihydrofolate. Dihydrofolate + NAD+ <=> Folate + NADH + H+ (R02235, EC 1.5.1.3). Catalysed by dihydrofolate reductase: NYR17_04265, NYR17_08340.
  Folate <=> Dihydrofolate. Dihydrofolate + NADP+ <=> Folate + NADPH + H+ (R02236, EC 1.5.1.3). Catalysed by dihydrofolate reductase: NYR17_04265, NYR17_08340.

Modules complete in this genome:
  Tetrahydrofolate biosynthesis, GTP => THF (M00126)
  Glycine cleavage system (M00621)
